A KEGG organism pathway
Organism: Jatrophihabitans cynanchi (Prokaryotes > Bacteria > Actinomycetota > Jatrophihabitans)
The steps and any description are KEGG's general ones. This genome's genes are matched to them by orthology.
Only part of this genome's gene assignments is listed here.

[Reactions]
* Dolichyl phosphate D-mannose + [Protein]-L-serine <=> Dolichyl phosphate + G13027 (R07620, EC 2.4.1.109). Catalysed by dolichyl-phosphate-mannose-protein mannosyltransferase: M6B22_15050.

Name of this pathway: Other types of O-glycan biosynthesis - Jatrophihabitans cynanchi
KEGG pathway jcy00514
Class: Metabolism > Glycan biosynthesis and metabolism
